GMP biosynthesis in Gemmobacter lutimaris

Class: Purine metabolism. Proteins placed by automatic annotation (unreviewed entries).

Sub-pathway: GMP from XMP (L-Gln route)
Step 1 of 1: GMP synthase (glutamine-hydrolyzing) (EC 6.3.5.2). Genes: guaA (D2N39_13855, A0A398BP79)
  XMP + L-glutamine + ATP + H2O = GMP + L-glutamate + AMP + diphosphate + 2 H(+) [RHEA:11680]
